Pathway: Protein export - Ciconia boyciana (Oriental stork)
KEGG pathway cboy03060
Organism: Ciconia boyciana (Oriental stork) (Eukaryotes > Animals > Birds > other Neoaves)
Projected from a reference pathway through KEGG orthologs, so not all of it need apply to this organism.
Only part of this genome's gene assignments is listed here.
Class: Genetic Information Processing > Folding, sorting and degradation

[Genes]
* GET3 (140645183): arsenite/tail-anchored protein-transporting ATPase [K01551; EC 7.3.2.7, 7.3.-.-]
* SRP14 (140653596): signal recognition particle subunit SRP14 [K03104]
* SRP19 (140651167): signal recognition particle subunit SRP19 [K03105]
* 140653750: signal recognition particle subunit SRP54 [K03106; EC 3.6.5.4]
* SRP68 (140660232): signal recognition particle subunit SRP68 [K03107]
* SRP72 (140652050): signal recognition particle subunit SRP72 [K03108]
* SRP9 (140649597): signal recognition particle subunit SRP9 [K03109]
* OXA1L (140645759): YidC/Oxa1 family membrane protein insertase [K03217]
* SEC61G (140648054): protein transport protein SEC61 subunit gamma and related proteins [K07342]
* SEC61B (140647817): protein transport protein SEC61 subunit beta [K09481]
* HSPA5 (140661388): endoplasmic reticulum chaperone BiP [K09490; EC 5.6.1.10]
* SEC63 (140649015): translocation protein SEC63 [K09540]
* IMMP1L (140652669): mitochondrial inner membrane protease subunit 1 [K09647; EC 3.4.21.-]
* IMMP2L (140651842): mitochondrial inner membrane protease subunit 2 [K09648; EC 3.4.21.-]
* SEC61A2 (140649949): protein transport protein SEC61 subunit alpha [K10956]
* SEC61A1 (140658029): protein transport protein SEC61 subunit alpha [K10956]
* SRPRB (140654970): signal recognition particle receptor subunit beta [K12272]
* SEC62 (140654375): translocation protein SEC62 [K12275]
* SPCS1 (140658015): signal peptidase complex subunit 1 [K12946; EC 3.4.-.-]
* SPCS2 (140646667): signal peptidase complex subunit 2 [K12947; EC 3.4.-.-]
* SPCS3 (140651822): signal peptidase complex subunit 3 [K12948; EC 3.4.-.-]
* SEC11C (140650814): signal peptidase I [K13280; EC 3.4.21.89]
* SEC11A (140656118): signal peptidase I [K13280; EC 3.4.21.89]
* SRPRA (140661921): signal recognition particle receptor subunit alpha [K13431]
* SGTA (140643412): small glutamine-rich tetratricopeptide repeat-containing protein alpha [K16365]
* GET4 (140658995): Golgi to ER traffic protein 4 [K23387]
* UBL4A (140645559): ubiquitin-like protein 4 [K23388]
* BAG6 (140644753): large proline-rich protein BAG6 [K23390]
* TMEM208 (140656358): SRP-independent targeting protein 2 [K27164]
